Organism: Paraburkholderia graminis C4D1M. Proteins placed by automatic annotation (unreviewed entries).

Member: pyrroloquinoline-quinone synthase (EC 1.3.3.11). Genes: pqqC (BgramDRAFT_0030, B1FSF8)
  6-(2-amino-2-carboxyethyl)-7,8-dioxo-1,2,3,4,7,8-hexahydroquinoline-2,4-dicarboxylate + 3 O2 = pyrroloquinoline quinone + 2 H2O2 + 2 H2O + H(+) [RHEA:10692]
Member: PqqA peptide cyclase (EC 1.21.98.4). Genes: pqqE (BgramDRAFT_0028, B1FSH8)
  [PQQ precursor protein] + S-adenosyl-L-methionine = E-Y cross-linked-[PQQ precursor protein] + 5'-deoxyadenosine + L-methionine + H(+) [RHEA:56836]
Other members. Genes: BgramDRAFT_0029 (B1FSF7), pqqB (BgramDRAFT_0031, B1FSF9), BgramDRAFT_3148 (B1G1B1)

Pathway: pyrroloquinoline quinone biosynthesis (cofactor biosynthesis) in Paraburkholderia graminis C4D1M.
